Adenosylcobalamin biosynthesis in Wenjunlia vitaminophila

Class: Cofactor biosynthesis. Proteins placed by automatic annotation (unreviewed entries).

Sub-pathway: adenosylcobalamin from cob(II)yrinate a,c-diamide
Step 2 of 7: corrinoid adenosyltransferase (EC 2.5.1.17). Genes: AQ490_21020 (A0A0T6LU41)
  2 cob(II)yrinate a,c diamide + reduced [electron-transfer flavoprotein] + 2 ATP = 2 adenosylcob(III)yrinate a,c-diamide + 2 triphosphate + oxidized [electron-transfer flavoprotein] + 3 H(+) [RHEA:11528]
  2 cob(II)alamin + reduced [electron-transfer flavoprotein] + 2 ATP = 2 adenosylcob(III)alamin + 2 triphosphate + oxidized [electron-transfer flavoprotein] + 3 H(+) [RHEA:28671]
Step 5 of 7: adenosylcobinamide-phosphate guanylyltransferase (EC 2.7.7.62); adenosylcobinamide kinase (EC 2.7.1.156). Genes: AQ490_18415 (A0A0T6LUX7)
  adenosylcob(III)inamide phosphate + GTP + H(+) = adenosylcob(III)inamide-GDP + diphosphate [RHEA:22712]
  adenosylcob(III)inamide + ATP = adenosylcob(III)inamide phosphate + ADP + H(+) [RHEA:15769]
  adenosylcob(III)inamide + GTP = adenosylcob(III)inamide phosphate + GDP + H(+) [RHEA:15765]
Step 7 of 7: adenosylcobinamide-GDP ribazoletransferase (EC 2.7.8.26). Genes: cobS (AQ490_18425, A0A0T6LW20)
  alpha-ribazole 5'-phosphate + adenosylcob(III)inamide-GDP = adenosylcob(III)alamin 5'-phosphate + GMP + H(+) [RHEA:23560]
  alpha-ribazole + adenosylcob(III)inamide-GDP = adenosylcob(III)alamin + GMP + H(+) [RHEA:16049]

Not placed at a step:
Other members. Genes: AQ490_14525 (A0A0T6LX82)
